AGORA2 Dialister succinatiphilus YIT 11850: Nucleotide salvage pathway
Organism: Dialister succinatiphilus YIT 11850
4 reactions and 3 genes.

1. Adenine Phosphoribosyltransferase, EC 2.4.2.7, 2.4.2.8
   Adenine + 5-Phospho-alpha-D-ribose 1-diphosphate → AMP + Diphosphate  (cytosol)
   Genes: g.27482.CDS.1395

2. Guanine Phosphoribosyltransferase, EC 2.4.2.22, 2.4.2.7, 2.4.2.8
   Guanine + 5-Phospho-alpha-D-ribose 1-diphosphate → GMP + Diphosphate  (cytosol)
   Genes: g.27482.CDS.356

3. Hypoxanthine Phosphoribosyltransferase (Hypoxanthine), EC 2.4.2.8
   Hypoxanthine + 5-Phospho-alpha-D-ribose 1-diphosphate → IMP + Diphosphate  (cytosol)
   Genes: g.27482.CDS.356

4. uracil phosphoribosyltransferase, EC 2.4.2.9
   5-Phospho-alpha-D-ribose 1-diphosphate + uracil → Diphosphate + UMP  (cytosol)
   Genes: g.27482.CDS.1693 and unknown gene